DNA replication Initiation

Organism: Cucumis melo
Source: Plant Reactome R-CML-9675824; GO: DNA replication initiation (GO:0006270)

Inferred computationally, by protein orthology, from the curated rice pathway; names of forms and residue numbers follow that pathway's proteins.

Parent pathway: Synthesis of DNA

Steps, following the curated links (steps without a link are placed after those that make their inputs):

Step 1. Formation of GINS complex
Inputs: LOC103499784 + LOC103501165 + MELO3C029903.2 + MELO3C006096.2
Outputs: GINS complex
Takes place in: nucleoplasm
Where:
  GINS complex = complex of LOC103499784, LOC103501165, MELO3C029903.2, MELO3C006096.2
Next: step 2

Step 2. Recruitment of multiple proteins at replication fork
Inputs: LOC103497570 + GINS complex + MCM2-7 + Replication Fork
Outputs: Unwinding complex at replication fork
Takes place in: nucleoplasm
Where:
  MCM2-7 = complex of LOC103502828, LOC103484379, LOC103490357, MELO3C004448.2, MELO3C006995.2, LOC103492759
  Unwinding complex at replication fork = complex of Replication Fork, LOC103497570, GINS complex, MCM2-7

Step 3. Synthesis of 6-10 nucelotide RNA primer at origin
Inputs: DNA polymerase alpha:primase:POLE:origin complex + NTP
Outputs: POLE + RNA primer:origin duplex:DNA polymerase alpha:primase complex
Takes place in: nucleoplasm
Catalyst: DNA polymerase alpha:primase:POLE:origin complex, DNA-directed RNA polymerase activity (EC 2.7.7.6)
Where:
  DNA polymerase alpha:primase:POLE:origin complex = complex of LOC103497378, LOC103493371, MELO3C022319.2, Ghost homologue of POLA4, MELO3C002892.2, Ghost homologue of POLE1, Ghost homologue of POLE2, LOC103501415, origin of replication
  NTP = any of ATP, CTP, GTP, UTP
  POLE = complex of MELO3C002892.2, LOC103501415
  RNA primer:origin duplex:DNA polymerase alpha:primase complex = complex of RNA primer, origin of replication, DNA polymerase alpha:primase
  DNA polymerase alpha:primase = complex of LOC103497378, LOC103493371, MELO3C022319.2, Ghost homologue of POLA4
Follows, from another pathway: Binding of DNA polymerase alpha:primase at origin (in Activation of pre-replication complex)
Next: step 4

Step 4. Synthesis of 20 nucelotide primer at origin
Inputs: RNA primer:origin duplex:DNA polymerase alpha:primase complex + dATP + dCTP + dGTP + dTTP
Outputs: RNA primer:origin duplex:DNA primer
Takes place in: nucleoplasm
Catalyst: DNA polymerase alpha:primase, DNA-directed DNA polymerase activity (EC 2.7.7.7)
Where:
  RNA primer:origin duplex:DNA primer = complex of DNA primer, RNA primer:origin duplex:DNA polymerase alpha:primase complex
Leads on, in another pathway, to: Binding of RFC (in Leading strand synthesis)

Step 5. MCM2-7 mediated fork unwinding
Inputs: Replication Fork
Outputs: Unwound Replication Fork
Takes place in: nucleoplasm
Catalyst: MCM2-7, helicase activity
Leads on, in another pathway, to: Leading strand synthesis; Lagging strand synthesis

Members (16): LOC103484379, LOC103490357, LOC103492759, LOC103493371, LOC103497378, LOC103497570, LOC103499784, LOC103501165, LOC103501415, LOC103502828, MELO3C002892.2, MELO3C004448.2, MELO3C006096.2, MELO3C006995.2, MELO3C022319.2, MELO3C029903.2